A KEGG organism pathway
Organism: Corynebacterium faecale (Prokaryotes > Bacteria > Actinomycetota > Corynebacterium)
Derived from the reference map by orthology, which does not show that the pathway is active here.

Reactions:
* Phosphatidate => CDP-diacylglycerol. CTP + Phosphatidate <=> Diphosphate + CDP-diacylglycerol (R01799, EC 2.7.7.41). Catalysed by phosphatidate cytidylyltransferase: cdsA (CFAEC_08715).
* sn-Glycero-3-phosphocholine => sn-Glycerol 3-phosphate + Choline. sn-Glycero-3-phosphocholine + H2O <=> Choline + sn-Glycerol 3-phosphate (R01030, EC 3.1.4.46). Catalysed by glycerophosphoryl diester phosphodiesterase: glpQ1 (CFAEC_06625), glpQ2 (CFAEC_12815).
* sn-Glycerol 3-phosphate <=> Glycerone phosphate. sn-Glycerol 3-phosphate + NAD+ <=> Glycerone phosphate + NADH + H+ (R00842, EC 1.1.1.94). Catalysed by glycerol-3-phosphate dehydrogenase (NAD(P)+): gpsA (CFAEC_06290).
* 1-Acyl-sn-glycerol 3-phosphate => Phosphatidate. Phosphatidate + CoA <=> 1-Acyl-sn-glycerol 3-phosphate + Acyl-CoA (R02241, EC 2.3.1.51). Catalysed by 1-acyl-sn-glycerol-3-phosphate acyltransferase: CFAEC_09450.
* sn-Glycerol 3-phosphate <=> Glycerone phosphate. sn-Glycerol 3-phosphate + NADP+ <=> Glycerone phosphate + NADPH + H+ (R00844, EC 1.1.1.94). Catalysed by glycerol-3-phosphate dehydrogenase (NAD(P)+): gpsA.
* sn-Glycerol 3-phosphate <=> Glycerone phosphate. sn-Glycerol 3-phosphate + FAD <=> Glycerone phosphate + FADH2 (R00848, EC 1.1.5.3). Catalysed by glycerol-3-phosphate dehydrogenase: glpD (CFAEC_07855).
* sn-Glycero-3-phosphoethanolamine => Ethanolamine + sn-Glycerol 3-phosphate. sn-Glycero-3-phosphoethanolamine + H2O <=> Ethanolamine + sn-Glycerol 3-phosphate (R01470, EC 3.1.4.46). Catalysed by glycerophosphoryl diester phosphodiesterase: glpQ1, glpQ2.
* CDP-diacylglycerol => Phosphatidylglycerophosphate. CDP-diacylglycerol + sn-Glycerol 3-phosphate <=> CMP + Phosphatidylglycerophosphate (R01801, EC 2.7.8.5). Catalysed by CDP-diacylglycerol---glycerol-3-phosphate 3-phosphatidyltransferase: pgsA2 (CFAEC_08415).
* Phosphatidylglycerol => Cardiolipin. 2 Phosphatidylglycerol <=> Cardiolipin + Glycerol (R07390, EC 2.7.8.-). Catalysed by cardiolipin synthase A/B: cls (CFAEC_11930).

The pathway described above: Glycerophospholipid metabolism - Corynebacterium faecale
KEGG pathway cfac00564
Class: Metabolism > Lipid metabolism
